Adenosylcobalamin biosynthesis in Pseudomonas indica

Class: Cofactor biosynthesis. Proteins placed by automatic annotation (unreviewed entries).

Sub-pathway: precorrin-2 from uroporphyrinogen III
Step 1 of 1: uroporphyrinogen-III C-methyltransferase (EC 2.1.1.107); precorrin-2 dehydrogenase (EC 1.3.1.76); sirohydrochlorin ferrochelatase (EC 4.99.1.4). Genes: cysG (SAMN05216186_1337, A0A1G9NIN3)
  uroporphyrinogen III + 2 S-adenosyl-L-methionine = precorrin-2 + 2 S-adenosyl-L-homocysteine + H(+) [RHEA:32459]
  precorrin-2 + NAD(+) = sirohydrochlorin + NADH + 2 H(+) [RHEA:15613]
  siroheme + 2 H(+) = sirohydrochlorin + Fe(2+) [RHEA:24360]

Sub-pathway: cob(II)yrinate a,c-diamide from precorrin-2 (aerobic route)
Step 9 of 10: hydrogenobyrinic acid a,c-diamide synthase (glutamine-hydrolyzing) (EC 6.3.5.9). Genes: cobB (SAMN05216186_107146, A0A1G9C7B3)
  hydrogenobyrinate + 2 L-glutamine + 2 ATP + 2 H2O = hydrogenobyrinate a,c-diamide + 2 L-glutamate + 2 ADP + 2 phosphate + 2 H(+) [RHEA:12544]

Sub-pathway: adenosylcobalamin from cob(II)yrinate a,c-diamide
Step 2 of 7: corrinoid adenosyltransferase (EC 2.5.1.17). Genes: SAMN05216186_107145 (A0A1G9C796), SAMN05216186_11141 (A0A1G9F8X6)
  2 cob(II)yrinate a,c diamide + reduced [electron-transfer flavoprotein] + 2 ATP = 2 adenosylcob(III)yrinate a,c-diamide + 2 triphosphate + oxidized [electron-transfer flavoprotein] + 3 H(+) [RHEA:11528]
  2 cob(II)alamin + reduced [electron-transfer flavoprotein] + 2 ATP = 2 adenosylcob(III)alamin + 2 triphosphate + oxidized [electron-transfer flavoprotein] + 3 H(+) [RHEA:28671]
Step 5 of 7: adenosylcobinamide-phosphate guanylyltransferase (EC 2.7.7.62); adenosylcobinamide kinase (EC 2.7.1.156). Genes: SAMN05216186_107151 (A0A1G9C8S8)
  adenosylcob(III)inamide phosphate + GTP + H(+) = adenosylcob(III)inamide-GDP + diphosphate [RHEA:22712]
  adenosylcob(III)inamide + ATP = adenosylcob(III)inamide phosphate + ADP + H(+) [RHEA:15769]
  adenosylcob(III)inamide + GTP = adenosylcob(III)inamide phosphate + GDP + H(+) [RHEA:15765]
Step 7 of 7: adenosylcobinamide-GDP ribazoletransferase (EC 2.7.8.26). Genes: cobS (SAMN05216186_107154, A0A1G9C8H6)
  alpha-ribazole + adenosylcob(III)inamide-GDP = adenosylcob(III)alamin + GMP + H(+) [RHEA:16049]
  alpha-ribazole 5'-phosphate + adenosylcob(III)inamide-GDP = adenosylcob(III)alamin 5'-phosphate + GMP + H(+) [RHEA:23560]

Not placed at a step:
Member: threonine-phosphate decarboxylase (EC 4.1.1.81). Genes: SAMN05216186_107149 (A0A1G9C7R4)
  O-phospho-L-threonine + H(+) = (R)-1-aminopropan-2-yl phosphate + CO2 [RHEA:11492]
Other members. Genes: cobD (SAMN05216186_107148, A0A1G9C7R1), cobQ (SAMN05216186_107150, A0A1G9C7U5)
